Target: Atp11a
Organism: Mus musculus (translated from human by orthology)
Identifier: P98197
Protein name: Phospholipid-transporting ATPase IH

Regulation collected from pathway and interaction resources:
1. Binding partners, no direction known: Tmem30a [HINT, IntAct; PMID 21914794, 25947375, 31571211, 33961781]